A KEGG organism pathway
Organism: Chloracidobacterium sp. MS 40/45 (Prokaryotes > Bacteria > Acidobacteriota > Chloracidobacterium)
The steps and any description are KEGG's general ones. This genome's genes are matched to them by orthology.

[Reaction sequence 1 (genes listed for only part of it)]
(1) Ammonia => L-Glutamine. ATP + L-Glutamate + Ammonia <=> ADP + Orthophosphate + L-Glutamine (R00253, EC 6.3.1.2). Catalysed by glutamine synthetase: glnA (J8C02_09815).
(2) L-Glutamine => Carbamoyl phosphate. 2 ATP + L-Glutamine + HCO3- + H2O <=> 2 ADP + Orthophosphate + L-Glutamate + Carbamoyl phosphate (R00575, EC 6.3.5.5). Catalysed by carbamoyl-phosphate synthase large subunit: carB (J8C02_08800); carbamoyl-phosphate synthase small subunit: carA (J8C02_09890).
(3) Carbamoyl phosphate => L-Citrulline. Reaction R01398. No gene is listed for this step.
(4) L-Citrulline => N-(L-Arginino)succinate. ATP + L-Citrulline + L-Aspartate <=> AMP + Diphosphate + N-(L-Arginino)succinate (R01954, EC 6.3.4.5). Catalysed by argininosuccinate synthase: J8C02_13740.
(5) N-(L-Arginino)succinate => L-Arginine. N-(L-Arginino)succinate <=> Fumarate + L-Arginine (R01086, EC 4.3.2.1). Catalysed by argininosuccinate lyase: argH (J8C02_13750).
(6) L-Arginine => CO2 + Ammonia. Reaction R13308. No gene is listed for this step.

[Further reactions]
- N-Acetyl-L-glutamate => N-Acetyl-L-glutamate 5-phosphate. ATP + N-Acetyl-L-glutamate <=> ADP + N-Acetyl-L-glutamate 5-phosphate (R02649, EC 2.7.2.8). Catalysed by acetylglutamate kinase: argB (J8C02_13770).
- N-Acetylornithine + Carbamoyl phosphate => N-Acetyl-L-citrulline. Carbamoyl phosphate + N-Acetylornithine <=> Orthophosphate + N-Acetyl-L-citrulline (R07245, EC 2.1.3.9). Catalysed by N-acetylornithine carbamoyltransferase: J8C02_13765.
- L-Arginine => L-Ornithine + Urea. L-Arginine + H2O <=> L-Ornithine + Urea (R00551, EC 3.5.3.1). Catalysed by arginase: rocF (J8C02_03265).
- LysW-L-glutamyl 5-phosphate => LysW-L-glutamate 5-semialdehyde. LysW-L-glutamyl 5-phosphate + NADPH + H+ <=> LysW-L-glutamate 5-semialdehyde + NADP+ + Orthophosphate (R10931, EC 1.2.1.106). Catalysed by [amino group carrier protein]-6-phospho-L-2-aminoadipate/5-phospho-L-glutamate reductase: argC (J8C02_13760).
- LysW-L-glutamate 5-semialdehyde => LysW-L-ornithine. LysW-L-glutamate 5-semialdehyde + L-Glutamate <=> LysW-L-ornithine + 2-Oxoglutarate (R10932, EC 2.6.1.-). Catalysed by [amino-group carrier protein]-gamma-(L-lysyl/L-ornithyl)-L-glutamate aminotransferase: J8C02_02620.
- L-Glutamate <=> Ammonia. L-Glutamate + NAD+ + H2O <=> 2-Oxoglutarate + Ammonia + NADH + H+ (R00243, EC 1.4.1.3). Catalysed by glutamate dehydrogenase (NAD(P)+): J8C02_10235, J8C02_12390.
- L-Glutamate <=> Ammonia. L-Glutamate + NADP+ + H2O <=> 2-Oxoglutarate + Ammonia + NADPH + H+ (R00248, EC 1.4.1.3). Catalysed by glutamate dehydrogenase (NAD(P)+): J8C02_10235, J8C02_12390.
- L-Glutamine => Ammonia. L-Glutamine + H2O <=> L-Glutamate + Ammonia (R00256, EC 3.5.1.2, 6.3.5.5). Catalysed by glutaminase: glsA (J8C02_09820); carbamoyl-phosphate synthase large subunit: carB; carbamoyl-phosphate synthase small subunit: carA; phosphoribosylformylglycinamidine synthase subunit PurQ / glutaminase: purQ (J8C02_00460).
- 2-Oxoglutarate => L-Glutamate. L-Alanine + 2-Oxoglutarate <=> Pyruvate + L-Glutamate (R00258, EC 2.6.1.2). Catalysed by alanine-synthesizing transaminase: J8C02_04850.
- 2-Oxoglutarate => L-Glutamate. L-Aspartate + 2-Oxoglutarate <=> Oxaloacetate + L-Glutamate (R00355, EC 2.6.1.1). Catalysed by aspartate aminotransferase: J8C02_10505, J8C02_10630.

[Other genes on the map]
- J8C02_01425: hypothetical protein [K05826]

Name of this pathway: Arginine biosynthesis - Chloracidobacterium sp. MS 40/45
KEGG pathway chlo00220
Class: Metabolism > Amino acid metabolism
